Organism: Secale cereale
Source: MapMan bin assignment (PLAZA 5.0)

Genes assigned to this bin (1):
- GWHGASIY006150

MapMan bin: Protein homeostasis > ubiquitin-proteasome system > 26S proteasome > 19S regulatory particle > ATPase components > regulatory component RPT3
Identifier: 19.2.5.2.1.3
Parent bin: Protein homeostasis > ubiquitin-proteasome system > 26S proteasome > 19S regulatory particle > ATPase components
